# Coenzyme metabolism > NAD/NADP biosynthesis > NAD homeostasis > nicotinate N-methyltransferase

Organism: Oryza alta
Source: MapMan bin assignment (PLAZA 5.0)

Genes assigned to this bin (2):
- GWHGAZTO021508
- GWHGAZTO073125

Identifier: 7.9.6.1
Parent bin: Coenzyme metabolism > NAD/NADP biosynthesis > NAD homeostasis
